A KEGG organism pathway
Organism: Shewanella putrefaciens CN-32 (Prokaryotes > Bacteria > other Gammaproteobacteria > Shewanella)
Projected from a reference pathway through KEGG orthologs, so not all of it need apply to this organism.

## Interactions and regulation (reference wiring, genes placed by orthology)
- Sputcn32_2149 [iscS] activates Sputcn32_1088 [TST].
- Sputcn32_2149 [iscS] activates Sputcn32_0011 [tusA]/Sputcn32_1696 [tusA].
- Sputcn32_0011 [tusA]/Sputcn32_1696 [tusA] activates Sputcn32_2002 [tusD].
- Sputcn32_2002 [tusD] activates Sputcn32_2003 [tusC] and Sputcn32_2005 [tusE].
- Sputcn32_2005 [tusE] activates Sputcn32_2233 [mnmA] by binding.
- Sputcn32_0391 [moaD] binds Sputcn32_0130 [moeB].
- Sputcn32_0391 [moaD] activates Sputcn32_0392 [MOCS2B].
- Sputcn32_2149 [iscS] activates Sputcn32_0130 [moeB].
- Sputcn32_2004 [tusB] activates Sputcn32_2003 [tusC].
- Sputcn32_2149 [iscS] activates Sputcn32_1280 [thiI].
- Sputcn32_1280 [thiI] binds Sputcn32_1924 [thiF].
- Sputcn32_1925 [thiS] activates Sputcn32_1924 [thiF].

## Genes
- Sputcn32_2149: cysteine desulfurase IscS [K04487; EC 2.8.1.7]
- Sputcn32_1088: 3-mercaptopyruvate sulfurtransferase [K01011; EC 2.8.1.1, 2.8.1.2]
- Sputcn32_0011: SirA family protein [K04085; EC 2.8.1.-]
- Sputcn32_1696: SirA family protein [K04085; EC 2.8.1.-]
- Sputcn32_2004: DsrH family protein [K07237]
- Sputcn32_2003: DsrE family protein [K07236]
- Sputcn32_2002: DsrE family protein [K07235; EC 2.8.1.-]
- Sputcn32_2005: DsrC family protein [K11179; EC 2.8.1.-]
- Sputcn32_2233: tRNA (5-methylaminomethyl-2-thiouridylate)-methyltransferase [K00566; EC 2.8.1.13]
- Sputcn32_0392: molybdopterin synthase subunit MoaE [K03635; EC 2.8.1.12]
- Sputcn32_0389: GTP cyclohydrolase subunit MoaA [K03639; EC 4.1.99.22]
- Sputcn32_3884: molybdenum cofactor biosynthesis protein A [K03639; EC 4.1.99.22]
- Sputcn32_0391: molybdopterin synthase subunit MoaD [K03636]
- Sputcn32_0130: [molybdopterin synthase] sulfurylase [K21029; EC 2.7.7.80]
- Sputcn32_0390: GTP cyclohydrolase subunit MoaC [K03637; EC 4.6.1.17]
- Sputcn32_0053: molybdopterin adenylyltransferase [K03831; EC 2.7.7.75]
- Sputcn32_1280: thiamine biosynthesis/tRNA modification protein ThiI [K03151; EC 2.8.1.4]
- Sputcn32_1925: thiamine biosynthesis protein ThiS [K03154]
- Sputcn32_1924: UBA/THIF-type NAD/FAD binding protein [K03148; EC 2.7.7.73]

Name of this pathway: Sulfur relay system - Shewanella putrefaciens CN-32
KEGG pathway spc04122
Class: Genetic Information Processing > Folding, sorting and degradation

Ubiquitin and ubiquitin-like proteins (Ubls) are signalling messengers that control many cellular functions, such as cell proliferation, apoptosis, and DNA repair. It is suggested that Ub-protein modification evolved from prokaryotic sulfurtransfer systems. Molybdenum cofactor (Moco) and thiamin are sulfur-containing cofactors whose biosynthesis includes a key sulfur transfer step that uses unique sulfur carrier proteins, MoaD and ThiS. Ubiquitin, MoaD, and ThiS are all structurally related proteins whose C-termini are activated through adenylation by homologous E1-like enzymes. s2T biosynthesis may share similar chemistry with Moco and thiamin synthesis. In Saccharomyces cerevisiae, Urm1 and Uba4 function as part of a ubl protein conjugation system, though they have sequence homology to bacterial sulfur-transfer enzymes and the ability to function in sulfur transfer.
